Organism: Aquilegia coerulea
Source: AcoeruleaCyc enzyme list, placed on PMN pathways by enzyme name (computationally predicted pathway/genome database)

Reactions in order:
1. daphnetin + D-glucopyranose => daphnetin-8-glucoside + H2O (EC 2.4.1.-)
   no enzyme is linked to this step in the database
2. UDP-α-D-glucose + daphnetin => UDP + 4-O- β -D-glucosyl-daphnetin + H+ (EC 2.4.1.126)
   no enzyme is linked to this step in the database
3. S-adenosyl-L-methionine + daphnetin => S-adenosyl-L-homocysteine + 7-hydroxy-8-methoxycoumarin + H+ (EC 2.1.1.-)
   no enzyme is linked to this step in the database
4. UDP-α-D-glucose + daphnetin => UDP + 3-O-β-D-glucosyl-daphnetin + H+ (EC 2.4.1.91)
   enzyme: daphnetin 3-O-glucosyltransferase, encoded by Aqcoe4G135100, Aqcoe4G273300, Aqcoe4G135000

Genes (3): Aqcoe4G135100, Aqcoe4G273300, Aqcoe4G135000

The pathway described above is: daphnetin modification

Identifier: PWY-7055
Pathway class: Coumarins Biosynthesis
Linked pathways: daphnetin -> daphnin interconversion
Expected taxonomic range: Spermatophyta
Expected taxonomic range: Spermatophyta
References: PMID 18487633, 12480941, 10403826

Summary (from the reference record of this pathway):
Simple hydroxylated and methoxylated coumarins are widely distributed in plants as well as in microorganisms and animals. Contrary to that the more complex coumarins (e.g. bicoumarins) are often highly specific for certain plant families with only limited knowledge about their metabolic scope or physiological functions. Among the estimated 1000 natural occurring coumarins so far only a minority could be linked to metabolic activities in plants such as growth and development processes, or acting as peroxyl radical scavengers [PMID 12480941] and defense agents. Daphnetin (7,8-dihydroxycoumarin), the aglycone of daphnin, has been first isolated and characterized in Hydrangea macrophylla and later on shown to be present in other plant families as well (e.g. ). Daphnetin has been reported to undergo a variety of metabolic modifications. Besides position specific glycosylation in ring position 3 ([PMID 18487633]), 4 (), 7 () and 8 ( () daphnetin was also the exclusive substrate for a O-methyltransferase forming 7-hydroxy-8-methoxycoumarin (hydrangetin) ([PMID 12480941]). Interestingly, daphnetin had also been reported as a protein kinase inhibitor ([PMID 10403826]). The fact that its methoxylation modulated the kinase inhibition and as a result influenced cold acclimation and photosystem II excitation pressure in rye ([PMID 12480941]) has been discussed as a hormone-like signaling event () which has not been reported for coumarins before.
